Organism: Davidia involucrata
Source: MapMan bin assignment (PLAZA 5.0)

Genes assigned to this bin (2):
- Dinv42203
- Dinv15773

MapMan bin: Cell wall organisation > hemicellulose > xyloglucan > modification and degradation > 1,2-alpha-fucosidase
Identifier: 21.2.1.2.3
Parent bin: Cell wall organisation > hemicellulose > xyloglucan > modification and degradation
